Pathway: Arginine and proline metabolism - Parasteatoda tepidariorum (common house spider)
KEGG pathway ptep00330
Organism: Parasteatoda tepidariorum (common house spider) (Eukaryotes > Animals > other Arthropods > Chelicerates)
Projected from a reference pathway through KEGG orthologs, so not all of it need apply to this organism.
Class: Metabolism > Amino acid metabolism

Proline metabolism (module M00972, complete in this genome):
Step 1: L-Ornithine <=> L-Glutamate 5-semialdehyde. L-Ornithine + 2-Oxoglutarate <=> L-Glutamate 5-semialdehyde + L-Glutamate (R00667, EC 2.6.1.13). Catalysed by ornithine--oxo-acid transaminase: Oat (107454513).
Step 2: L-Glutamate 5-semialdehyde <=> (S)-1-Pyrroline-5-carboxylate. L-Glutamate 5-semialdehyde <=> (S)-1-Pyrroline-5-carboxylate + H2O (R03314). Non-enzymatic.
Step 3: (S)-1-Pyrroline-5-carboxylate <=> L-Proline. L-Proline + NAD+ <=> (S)-1-Pyrroline-5-carboxylate + NADH + H+ (R01248, EC 1.5.1.2). Catalysed by pyrroline-5-carboxylate reductase: 107452833, 107452841. Alternatively: L-Proline + NADP+ <=> (S)-1-Pyrroline-5-carboxylate + NADPH + H+ (R01251, EC 1.5.1.2). Catalysed by pyrroline-5-carboxylate reductase: 107452833, 107452841.
Step 4: L-Proline => (S)-1-Pyrroline-5-carboxylate. L-Proline + Quinone <=> (S)-1-Pyrroline-5-carboxylate + Hydroquinone (R01253, EC 1.5.5.2). Catalysed by proline dehydrogenase: 107445362, 107456178.

Proline biosynthesis, glutamate => proline (module M00015, complete in this genome):
Step 1: L-Glutamate => L-Glutamyl 5-phosphate. ATP + L-Glutamate <=> ADP + L-Glutamyl 5-phosphate (R00239, EC 2.7.2.11). Catalysed by delta-1-pyrroline-5-carboxylate synthetase: 107452038, P5CS (107455456).
Step 2: L-Glutamyl 5-phosphate => L-Glutamate 5-semialdehyde. L-Glutamate 5-semialdehyde + Orthophosphate + NADP+ <=> L-Glutamyl 5-phosphate + NADPH + H+ (R03313, EC 1.2.1.41). Catalysed by delta-1-pyrroline-5-carboxylate synthetase: 107452038, P5CS.
Step 3: L-Glutamate 5-semialdehyde <=> (S)-1-Pyrroline-5-carboxylate. L-Glutamate 5-semialdehyde <=> (S)-1-Pyrroline-5-carboxylate + H2O (R03314). Non-enzymatic.
Step 4: (S)-1-Pyrroline-5-carboxylate <=> L-Proline. Reaction R01251 (107452833, 107452841), as in step 3 of module M00972.

Polyamine biosynthesis, arginine => ornithine => putrescine (module M00134, complete in this genome):
Step 1: L-Arginine => L-Ornithine. L-Arginine + H2O <=> L-Ornithine + Urea (R00551, EC 3.5.3.1). Catalysed by arginase: 107438008.
Step 2: L-Ornithine => Putrescine. L-Ornithine <=> Putrescine + CO2 (R00670, EC 4.1.1.17). Catalysed by ornithine decarboxylase: 107445596, 107447073.

Polyamine biosynthesis, arginine => agmatine => putrescine => spermidine (module M00133, partly present):
Step 1: L-Arginine => Agmatine. Reaction R00566. No gene is listed for this step.
Step 2: Agmatine => Putrescine. Reaction R01157. No gene is listed for this step.
Step 3: New starting compound: S-Adenosyl-L-methionine => S-Adenosylmethioninamine. S-Adenosyl-L-methionine + H+ <=> S-Adenosylmethioninamine + CO2 (R00178, EC 4.1.1.50). Catalysed by S-adenosylmethionine decarboxylase: SamDC (107448901).
Step 4: S-Adenosylmethioninamine + Putrescine => Spermidine. S-Adenosylmethioninamine + Putrescine <=> 5'-Methylthioadenosine + Spermidine (R01920, EC 2.5.1.16). Catalysed by spermidine synthase: SpdS (107438032).

GABA biosynthesis, eukaryotes, putrescine => GABA (module M00135, partly present):
Step 1: Putrescine => N-Acetylputrescine. Reaction R01156. No gene is listed for this step.
Step 2: N-Acetylputrescine => N4-Acetylaminobutanal. N-Acetylputrescine + H2O + Oxygen <=> N4-Acetylaminobutanal + Ammonia + Hydrogen peroxide (R04025, EC 1.4.3.4). Catalysed by monoamine oxidase: 107443357, 107456150, 107456157, 107456158, 107456161, 107456167, 139426651.
Step 3: N4-Acetylaminobutanal => 4-Acetamidobutanoate. N4-Acetylaminobutanal + NAD+ + H2O <=> 4-Acetamidobutanoate + NADH + H+ (R05050, EC 1.2.1.3). Catalysed by aldehyde dehydrogenase (NAD+): 107442960, 107444345, 107448802, 107450259, 110282501; aldehyde dehydrogenase family 9 member A1: 107456012; aldehyde dehydrogenase family 7 member A1: Aldh7A1 (107453898).
Step 4: 4-Acetamidobutanoate => 4-Aminobutanoate. Reaction R01987. No gene is listed for this step.

Further reactions:
L-Glutamate 5-semialdehyde => L-Glutamate. L-Glutamate 5-semialdehyde + NADP+ + H2O <=> L-Glutamate + NADPH + H+ (R13148, EC 1.2.1.88). Catalysed by 1-pyrroline-5-carboxylate dehydrogenase: P5CDh1 (107449838).
L-Arginine => L-Arginine phosphate. ATP + L-Arginine <=> ADP + L-Arginine phosphate (R00554, EC 2.7.3.3). Catalysed by arginine kinase: 107452170, 107455361.
4-Guanidinobutanoate <=> 4-Aminobutanoate. 4-Guanidinobutanoate + H2O <=> 4-Aminobutanoate + Urea (R01990, EC 3.5.3.7). Catalysed by taurocyamine/4-guanidinobutanoate/3-guanidinopropanoate hydrolase: 107447665.
4-Aminobutanoate => Homocarnosine. Homocarnosine + H2O <=> 4-Aminobutanoate + L-Histidine (R01992, EC 3.4.13.18). Catalysed by cytosolic nonspecific dipeptidase: Cndp2 (107451720).
4-Aminobutyraldehyde => 4-Aminobutanoate. 4-Aminobutyraldehyde + NADP+ + H2O <=> 4-Aminobutanoate + NADPH + H+ (R01986, EC 1.2.1.3). Catalysed by aldehyde dehydrogenase (NAD+): 107442960, 107444345, 107448802, 107450259, 110282501; aldehyde dehydrogenase family 9 member A1: 107456012; aldehyde dehydrogenase family 7 member A1: Aldh7A1.
4-Aminobutyraldehyde => 4-Aminobutanoate. 4-Aminobutyraldehyde + NAD+ + H2O <=> 4-Aminobutanoate + NADH + H+ (R02549, EC 1.2.1.3). Catalysed by aldehyde dehydrogenase (NAD+): 107442960, 107444345, 107448802, 107450259, 110282501; aldehyde dehydrogenase family 9 member A1: 107456012; aldehyde dehydrogenase family 7 member A1: Aldh7A1.
S-Adenosylmethioninamine + Spermidine => Spermine. S-Adenosylmethioninamine + Spermidine <=> 5'-Methylthioadenosine + Spermine (R02869, EC 2.5.1.22). Catalysed by spermine synthase: Sms (107447974).
Spermine => Spermidine. Spermine + Oxygen + H2O <=> Spermidine + 3-Aminopropanal + Hydrogen peroxide (R09076, EC 1.5.3.16). Catalysed by spermine oxidase: 107453502.
L-Glutamate 5-semialdehyde => L-Glutamate. L-Glutamate 5-semialdehyde + NAD+ + H2O <=> L-Glutamate + NADH + H+ (R00245, EC 1.2.1.88). Catalysed by 1-pyrroline-5-carboxylate dehydrogenase: P5CDh1.
(S)-1-Pyrroline-5-carboxylate => L-Glutamate. (S)-1-Pyrroline-5-carboxylate + NAD+ + 2 H2O <=> L-Glutamate + NADH + H+ (R00707, EC 1.2.1.88). Catalysed by 1-pyrroline-5-carboxylate dehydrogenase: P5CDh1.
L-Proline => Hydroxyproline. L-Proline + 2-Oxoglutarate + Oxygen <=> Hydroxyproline + Succinate + CO2 (R01252, EC 1.14.11.2). Catalysed by prolyl 4-hydroxylase: 107437103, 107439718, 107440999, PH4alphaEFB (107444461), 107448668.
Hydroxyproline => L-1-Pyrroline-3-hydroxy-5-carboxylate. Hydroxyproline + Quinone <=> L-1-Pyrroline-3-hydroxy-5-carboxylate + Hydroquinone (R03295, EC 1.5.5.3). Catalysed by hydroxyproline dehydrogenase: 107456183.
L-1-Pyrroline-3-hydroxy-5-carboxylate => Hydroxyproline. Hydroxyproline + NAD+ <=> L-1-Pyrroline-3-hydroxy-5-carboxylate + NADH + H+ (R03291, EC 1.5.1.2). Catalysed by pyrroline-5-carboxylate reductase: 107452833, 107452841.
L-1-Pyrroline-3-hydroxy-5-carboxylate => Hydroxyproline. Hydroxyproline + NADP+ <=> L-1-Pyrroline-3-hydroxy-5-carboxylate + NADPH + H+ (R03293, EC 1.5.1.2). Catalysed by pyrroline-5-carboxylate reductase: 107452833, 107452841.
L-4-Hydroxyglutamate semialdehyde => L-erythro-4-Hydroxyglutamate. L-erythro-4-Hydroxyglutamate + NADH + H+ <=> L-4-Hydroxyglutamate semialdehyde + NAD+ + H2O (R05051, EC 1.2.1.88). Catalysed by 1-pyrroline-5-carboxylate dehydrogenase: P5CDh1.
L-erythro-4-Hydroxyglutamate => (4R)-4-Hydroxy-2-oxoglutarate. L-erythro-4-Hydroxyglutamate + 2-Oxoglutarate <=> (4R)-4-Hydroxy-2-oxoglutarate + L-Glutamate (R05052, EC 2.6.1.1). Catalysed by aspartate aminotransferase, cytoplasmic: Got1 (107448780), 107455531; aspartate aminotransferase, mitochondrial: Got2 (107442992).
(4R)-4-Hydroxy-2-oxoglutarate => Glyoxylate + Pyruvate. (4R)-4-Hydroxy-2-oxoglutarate <=> Pyruvate + Glyoxylate (R00471, EC 4.1.3.16). Catalysed by 4-hydroxy-2-oxoglutarate aldolase: 107438884.
L-1-Pyrroline-3-hydroxy-5-carboxylate => L-erythro-4-Hydroxyglutamate. L-1-Pyrroline-3-hydroxy-5-carboxylate + NAD+ + 2 H2O <=> L-erythro-4-Hydroxyglutamate + NADH + H+ (R04444, EC 1.2.1.88). Catalysed by 1-pyrroline-5-carboxylate dehydrogenase: P5CDh1.
L-1-Pyrroline-3-hydroxy-5-carboxylate => L-erythro-4-Hydroxyglutamate. L-1-Pyrroline-3-hydroxy-5-carboxylate + NADP+ + 2 H2O <=> L-erythro-4-Hydroxyglutamate + NADPH + H+ (R04445, EC 1.2.1.88). Catalysed by 1-pyrroline-5-carboxylate dehydrogenase: P5CDh1.
D-Proline => 1-Pyrroline-2-carboxylate. D-Proline + Oxygen <=> 1-Pyrroline-2-carboxylate + Hydrogen peroxide (R02894, EC 1.4.3.3). Catalysed by D-amino-acid oxidase: Daao2 (107449694).
Peptide => L-Proline. Peptide + H2O <=> L-Proline + Peptide (R00135, EC 3.4.11.5). Catalysed by cytosol aminopeptidase: 107440469.
trans-3-Hydroxy-L-proline => 1-Pyrroline-2-carboxylate. trans-3-Hydroxy-L-proline <=> 1-Pyrroline-2-carboxylate + H2O (R04374, EC 4.2.1.77). Catalysed by trans-L-3-hydroxyproline dehydratase: 107454194.

Modules complete in this genome:
Polyamine biosynthesis, arginine => ornithine => putrescine (M00134)
Proline biosynthesis, glutamate => proline (M00015)
Proline degradation, proline => glutamate (M00970)
Proline metabolism (M00972)
